# MELO3C004869 targets

Organism: Cucumis melo
Source: PlantRegMap
Method: promoter scan with the factor's binding motif, no further support

Genes with the motif in their promoter (221):
MELO3C000121 MELO3C000131 MELO3C000146 MELO3C000295 MELO3C001535 MELO3C001955 MELO3C002169 MELO3C002197 MELO3C002831 MELO3C002850 MELO3C002851 MELO3C002859 MELO3C003076 MELO3C003110 MELO3C003231 MELO3C003446 MELO3C003494 MELO3C003698 MELO3C003865 MELO3C003951 MELO3C004277 MELO3C004627 MELO3C004883 MELO3C004894 MELO3C004898
MELO3C004917 MELO3C004935 MELO3C005094 MELO3C005219 MELO3C005290 MELO3C005390 MELO3C005613 MELO3C005792 MELO3C005971 MELO3C006402 MELO3C006588 MELO3C006713 MELO3C006748 MELO3C006792 MELO3C006982 MELO3C007098 MELO3C007136 MELO3C007227 MELO3C007718 MELO3C007741 MELO3C007807 MELO3C008144 MELO3C008243 MELO3C008374 MELO3C008465
MELO3C008590 MELO3C008607 MELO3C008665 MELO3C008954 MELO3C008970 MELO3C009089 MELO3C009133 MELO3C009261 MELO3C009351 MELO3C009511 MELO3C009524 MELO3C009545 MELO3C009587 MELO3C009630 MELO3C009631 MELO3C009693 MELO3C009700 MELO3C009723 MELO3C009811 MELO3C009935 MELO3C010241 MELO3C010242 MELO3C010396 MELO3C010442 MELO3C010683
MELO3C010703 MELO3C010743 MELO3C010827 MELO3C010937 MELO3C011501 MELO3C011509 MELO3C011572 MELO3C011953 MELO3C012061 MELO3C012181 MELO3C012211 MELO3C012270 MELO3C012425 MELO3C012473 MELO3C012478 MELO3C012649 MELO3C012669 MELO3C012942 MELO3C012972 MELO3C012978 MELO3C012979 MELO3C013028 MELO3C013062 MELO3C013269 MELO3C013507
MELO3C013656 MELO3C013793 MELO3C013941 MELO3C014015 MELO3C014145 MELO3C014251 MELO3C014314 MELO3C014924 MELO3C015016 MELO3C015092 MELO3C015151 MELO3C015183 MELO3C015232 MELO3C015278 MELO3C015280 MELO3C015553 MELO3C015602 MELO3C015659 MELO3C015759 MELO3C016070 MELO3C016127 MELO3C016284 MELO3C016447 MELO3C016566 MELO3C016568
MELO3C016585 MELO3C016668 MELO3C016754 MELO3C016891 MELO3C016892 MELO3C016893 MELO3C017065 MELO3C017118 MELO3C017253 MELO3C017473 MELO3C017516 MELO3C018068 MELO3C018091 MELO3C018312 MELO3C018479 MELO3C018592 MELO3C018623 MELO3C019186 MELO3C019476 MELO3C019589 MELO3C019597 MELO3C019743 MELO3C019888 MELO3C020069 MELO3C020119
MELO3C020153 MELO3C020266 MELO3C020330 MELO3C020338 MELO3C020528 MELO3C020678 MELO3C020941 MELO3C020979 MELO3C021036 MELO3C021537 MELO3C021567 MELO3C021587 MELO3C021740 MELO3C021744 MELO3C021754 MELO3C021763 MELO3C021898 MELO3C021908 MELO3C021987 MELO3C022012 MELO3C022068 MELO3C022161 MELO3C022279 MELO3C022550 MELO3C022607
MELO3C022688 MELO3C022754 MELO3C023089 MELO3C023117 MELO3C023134 MELO3C023195 MELO3C023330 MELO3C023348 MELO3C023411 MELO3C023683 MELO3C023916 MELO3C024146 MELO3C024452 MELO3C024487 MELO3C024537 MELO3C024566 MELO3C024589 MELO3C024768 MELO3C024858 MELO3C025000 MELO3C025006 MELO3C025107 MELO3C025114 MELO3C025117 MELO3C025118
MELO3C025231 MELO3C025329 MELO3C025413 MELO3C025458 MELO3C025503 MELO3C025529 MELO3C025657 MELO3C025746 MELO3C025792 MELO3C025835 MELO3C026171 MELO3C026336 MELO3C026476 MELO3C026865 MELO3C027074 MELO3C027117 MELO3C027176 MELO3C027190 MELO3C027216 MELO3C027277 MELO3C027316
